# RNA polymerase - Crassaminicella profunda
KEGG pathway cprf03020
Organism: Crassaminicella profunda (Prokaryotes > Bacteria > Clostridia > Crassaminicella)
Derived from the reference map by orthology, which does not show that the pathway is active here.
Class: Genetic Information Processing > Transcription

Genes:
- K7H06_16385: DNA-directed RNA polymerase subunit alpha [K03040; EC 2.7.7.6]
- rpoB (K7H06_16570): DNA-directed RNA polymerase subunit beta [K03043; EC 2.7.7.6]
- rpoC (K7H06_16565): DNA-directed RNA polymerase subunit beta' [K03046; EC 2.7.7.6]
- rpoZ (K7H06_09495): DNA-directed RNA polymerase subunit omega [K03060; EC 2.7.7.6]
